Pathway: Ubiquinone and other terpenoid-quinone biosynthesis - Anaeromyxobacter sp. Fw109-5
KEGG pathway afw00130
Organism: Anaeromyxobacter sp. Fw109-5 (Prokaryotes > Bacteria > Myxococcota > Anaeromyxobacter)
Genes are placed on KEGG's reference pathway by orthology. The organism may not use every step.
Class: Metabolism > Metabolism of cofactors and vitamins

Ubiquinone (UQ), also called coenzyme Q, and plastoquinone (PQ) are electron carriers in oxidative phosphorylation and photosynthesis, respectively. The quinoid nucleus of ubiquinone is derived from the shikimate pathway; 4-hydroxybenzoate is directly formed from chorismate in bacteria, while it can be formed from either chorismate or tyrosine in yeast. The following biosynthesis of terpenoid moiety involves reactions of prenylation, decarboxylation, and three hydroxylations alternating with three methylations. The order of these reactions are somewhat different between bacteria and yeast. Phylloquinone (vitamin K1), menaquinone (vitamin K2), and tocopherol (vitamin E) are fat-soluble vitamins. Phylloquinone is a compound present in all photosynthetic plants serving as a cofactor for photosystem I-mediated electron transport. Menaquinone is an obligatory component of the electron-transfer pathway in bacteria.

## Menaquinone biosynthesis, futalosine pathway (module M00930, partly present)
1) Chorismate => 3-[(1-Carboxyvinyl)oxy]benzoate. Reaction R10666. No gene is listed for this step.
2) 3-[(1-Carboxyvinyl)oxy]benzoate => 6-Amino-6-deoxyfutalosine. S-Adenosyl-L-methionine + 3-[(1-Carboxyvinyl)oxy]benzoate + H2O <=> 6-Amino-6-deoxyfutalosine + L-Methionine + HCO3- (R10667, EC 2.5.1.120). Catalysed by aminodeoxyfutalosine synthase: Anae109_4206.
3) 6-Amino-6-deoxyfutalosine => Futalosine. 6-Amino-6-deoxyfutalosine + H2O <=> Futalosine + Ammonia (R10695, EC 3.5.4.40). Catalysed by aminodeoxyfutalosine deaminase: Anae109_4208.
4) Futalosine => Dehypoxanthine futalosine. Futalosine + H2O <=> Dehypoxanthine futalosine + Hypoxanthine (R08587, EC 3.2.2.26). Catalysed by futalosine hydrolase: Anae109_1740.
5) Dehypoxanthine futalosine => Cyclic dehypoxanthine futalosine. Dehypoxanthine futalosine + S-Adenosyl-L-methionine <=> Cyclic dehypoxanthine futalosine + 5'-Deoxyadenosine + L-Methionine (R08588, EC 1.21.98.1). Catalysed by cyclic dehypoxanthinyl futalosine synthase: Anae109_4207.
6) Cyclic dehypoxanthine futalosine => 1,4-Dihydroxy-6-naphthoate. Cyclic dehypoxanthine futalosine <=> 1,4-Dihydroxy-6-naphthoate + Glycerone (R08589, EC 4.1.99.29). Catalysed by 5,8-dihydroxy-2-naphthoate synthase: Anae109_1615.

## Further reactions
- 4-Hydroxybenzoate + all-trans-Polyprenyl diphosphate => 4-Hydroxy-3-polyprenylbenzoate. all-trans-Polyprenyl diphosphate + 4-Hydroxybenzoate <=> 4-Hydroxy-3-polyprenylbenzoate + Diphosphate (R05000, EC 2.5.1.39). Catalysed by 4-hydroxybenzoate polyprenyltransferase: Anae109_4209.
- 2-Methoxy-6-all-trans-polyprenyl-1,4-benzoquinol => 5-Methoxy-2-methyl-3-(all-trans-polyprenyl)benzene-1,4-diol. S-Adenosyl-L-methionine + 2-Methoxy-6-all-trans-polyprenyl-1,4-benzoquinol <=> S-Adenosyl-L-homocysteine + 5-Methoxy-2-methyl-3-(all-trans-polyprenyl)benzene-1,4-diol (R09737, EC 2.1.1.201). Catalysed by demethylmenaquinone methyltransferase / 2-methoxy-6-polyprenyl-1,4-benzoquinol methylase: Anae109_4204.
- Demethylmenaquinol => Menaquinol. Demethylmenaquinol + S-Adenosyl-L-methionine <=> Menaquinol + S-Adenosyl-L-homocysteine (R09736, EC 2.1.1.163). Catalysed by demethylmenaquinone methyltransferase / 2-methoxy-6-polyprenyl-1,4-benzoquinol methylase: Anae109_4204.
- 4-Hydroxy-3-polyprenylbenzoate => 2-Polyprenylphenol. 2-Polyprenylphenol + CO2 <=> 4-Hydroxy-3-polyprenylbenzoate (R04985, EC 4.1.1.98). Catalysed by 4-hydroxy-3-polyprenylbenzoate decarboxylase: Anae109_4203; flavin prenyltransferase: Anae109_4205.
- Phylloquinone => Phylloquinol. Phylloquinone + NADH + H+ <=> Phylloquinol + NAD+ (R03816, EC 1.6.5.2). Catalysed by NAD(P)H dehydrogenase (quinone): Anae109_3275.
- Menaquinone => Menaquinol. Menaquinone + H+ + NADH <=> Menaquinol + NAD+ (R02964, EC 1.6.5.2). Catalysed by NAD(P)H dehydrogenase (quinone): Anae109_3275.
- 3-(4-Hydroxyphenyl)pyruvate => Homogentisate. 3-(4-Hydroxyphenyl)pyruvate + Oxygen <=> Homogentisate + CO2 (R02521, EC 1.13.11.27). Catalysed by 4-hydroxyphenylpyruvate dioxygenase: Anae109_3484.
- 2-Polyprenyl-6-methoxy-1,4-benzoquinone + S-Adenosyl-L-methionine <=> 2-Polyprenyl-3-methyl-6-methoxy-1,4-benzoquinone + S-Adenosyl-L-homocysteine (R08774). Catalysed by demethylmenaquinone methyltransferase / 2-methoxy-6-polyprenyl-1,4-benzoquinol methylase: Anae109_4204.

## Compounds on the reference map, across all species
L-Tyrosine; 4-Hydroxybenzoate; p-Coumaroyl-CoA; Chorismate; Geranyl diphosphate; Ubiquinone; Homogentisate; 4-Coumarate; Menaquinone; Isochorismate; 3-(4-Hydroxyphenyl)pyruvate; all-trans-Hexaprenyl diphosphate; Ubiquinone-9; Phylloquinone; alpha-Tocopherol; gamma-Tocopherol; 2-Succinylbenzoate; 4-Hydroxybenzoyl-CoA; 2-Succinylbenzoyl-CoA; Phylloquinol; 1,4-Dihydroxy-2-naphthoate; 3-(4-Hydroxyphenyl)lactate; 3-Nonaprenyl-4-hydroxybenzoate; 4-(beta-D-Glucosyloxy)benzoate; all-trans-Nonaprenyl diphosphate; all-trans-Octaprenyl diphosphate; 3-Hexaprenyl-4,5-dihydroxybenzoate; 3-Hexaprenyl-4-hydroxy-5-methoxybenzoate; Phytyl diphosphate; 2-Hexaprenyl-6-methoxyphenol; 2-Hexaprenyl-6-methoxy-1,4-benzoquinone; 2-Hexaprenyl-3-methyl-6-methoxy-1,4-benzoquinone; 2-Hexaprenyl-3-methyl-5-hydroxy-6-methoxy-1,4-benzoquinone; 2-Polyprenylphenol; 3-Octaprenyl-4-hydroxybenzoate; 2-Octaprenylphenol; 2-Octaprenyl-6-hydroxyphenol; 2-Octaprenyl-6-methoxyphenol; 2-Octaprenyl-6-methoxy-1,4-benzoquinone; 2-Octaprenyl-3-methyl-6-methoxy-1,4-benzoquinone; 2-Octaprenyl-3-methyl-5-hydroxy-6-methoxy-1,4-benzoquinone; (1R,6R)-6-Hydroxy-2-succinylcyclohexa-2,4-diene-1-carboxylate; 2-Demethylmenaquinone; Menaquinol; all-trans-Polyprenyl diphosphate; 4-Hydroxy-3-polyprenylbenzoate; Vitamin K1 epoxide; Spirodilactone; Plastoquinone-9; Geranylhydroquinone; 2-Phytyl-1,4-naphthoquinone; 3-Hexaprenyl-4-hydroxybenzoate; delta-Tocopherol; beta-Tocopherol; 1,4-Dihydroxy-2-naphthoyl-CoA; 2-Methyl-6-phytylquinol; 2,3-Dimethyl-5-phytylquinol; 2-Succinyl-5-enolpyruvyl-6-hydroxy-3-cyclohexene-1-carboxylate; Futalosine; Dehypoxanthine futalosine; Cyclic dehypoxanthine futalosine; 1,4-Dihydroxy-6-naphthoate; Shikonin; all-trans-Decaprenyl diphosphate; 2-Polyprenyl-6-hydroxyphenol; 2-Polyprenyl-6-methoxyphenol; 3,4-Dihydroxy-5-polyprenylbenzoate; 3-Methoxy-4-hydroxy-5-polyprenylbenzoate; 2-Polyprenyl-6-methoxy-1,4-benzoquinone; 2-Polyprenyl-3-methyl-6-methoxy-1,4-benzoquinone; 2-Polyprenyl-3-methyl-5-hydroxy-6-methoxy-1,4-benzoquinone; Ubiquinone-6; Ubiquinone-8; 2-Methyl-6-solanyl-1,4-benzoquinol; Geranyl-hydroxybenzoate; 3''-Hydroxy-geranylhydroquinone; Deoxyshikonin; Dihydroechinofuran; Dihydroshikonofuran; 2,3-Epoxymenaquinone
